Molybdopterin biosynthesis in Colletotrichum higginsianum IMI 349063

Class: Cofactor biosynthesis. Proteins placed by automatic annotation (unreviewed entries).

Member: molybdopterin synthase (EC 2.8.1.12). Genes: cnxH (CH63R_07214, A0A1B7Y8T5)
  2 [molybdopterin-synthase sulfur-carrier protein]-C-terminal-Gly-aminoethanethioate + cyclic pyranopterin phosphate + H2O = molybdopterin + 2 [molybdopterin-synthase sulfur-carrier protein]-C-terminal Gly-Gly + 2 H(+) [RHEA:26333]
Member: molybdopterin molybdotransferase (EC 2.10.1.1); molybdopterin adenylyltransferase (EC 2.7.7.75). Genes: CH63R_06213 (A0A1B7YEE9), CH63R_04809 (A0A1B7YKA8)
  adenylyl-molybdopterin + molybdate = Mo-molybdopterin + AMP + H(+) [RHEA:35047]
  molybdopterin + ATP + H(+) = adenylyl-molybdopterin + diphosphate [RHEA:31331]
Member: molybdopterin-synthase adenylyltransferase (EC 2.7.7.80); molybdopterin synthase sulfurtransferase (EC 2.8.1.11). Genes: uba4 (CH63R_11251, A0A1B7XXQ9)
  [molybdopterin-synthase sulfur-carrier protein]-C-terminal Gly-Gly + ATP + H(+) = [molybdopterin-synthase sulfur-carrier protein]-C-terminal Gly-Gly-AMP + diphosphate [RHEA:43616]
  [molybdopterin-synthase sulfur-carrier protein]-C-terminal Gly-Gly-AMP + S-sulfanyl-L-cysteinyl-[cysteine desulfurase] + AH2 = [molybdopterin-synthase sulfur-carrier protein]-C-terminal-Gly-aminoethanethioate + L-cysteinyl-[cysteine desulfurase] + A + AMP + 2 H(+) [RHEA:48612]
Member: GTP 3',8-cyclase (EC 4.1.99.22). Genes: CH63R_02480 (A0A1B7YP77)
  GTP + AH2 + S-adenosyl-L-methionine = (8S)-3',8-cyclo-7,8-dihydroguanosine 5'-triphosphate + 5'-deoxyadenosine + L-methionine + A + H(+) [RHEA:49576]
Member: cyclic pyranopterin monophosphate synthase (EC 4.6.1.17). Genes: CH63R_02479 (A0A1B7YP08)
  (8S)-3',8-cyclo-7,8-dihydroguanosine 5'-triphosphate = cyclic pyranopterin phosphate + diphosphate [RHEA:49580]
Other members. Genes: CH63R_00455 (A0A1B7YT98)
